Citrate cycle (TCA cycle) - Bacillus sonorensis
KEGG pathway bson00020
Organism: Bacillus sonorensis (Prokaryotes > Bacteria > Bacilli > Bacillus)
The steps and any description are KEGG's general ones. This genome's genes are matched to them by orthology.
Class: Metabolism > Carbohydrate metabolism

## Citrate cycle (TCA cycle, Krebs cycle) (module M00009, complete in this genome)
Step 1: Acetyl-CoA + Oxaloacetate <=> Citrate. Citrate + CoA <=> Acetyl-CoA + H2O + Oxaloacetate (R00351, EC 2.3.3.1, 2.3.3.5). Catalysed by citrate synthase: gltA (S101395_00292), S101395_03822; 2-methylcitrate synthase: S101395_01436.
Step 2: Citrate <=> Isocitrate. Citrate <=> cis-Aconitate + H2O (R01325, EC 4.2.1.3). Catalysed by aconitate hydratase A / 2-methylisocitrate dehydratase: acnA (S101395_02606). Then: Isocitrate <=> cis-Aconitate + H2O (R01900, EC 4.2.1.3). Catalysed by aconitate hydratase A / 2-methylisocitrate dehydratase: acnA. Alternatively: Citrate <=> Isocitrate (R01324, EC 4.2.1.3). Catalysed by aconitate hydratase A / 2-methylisocitrate dehydratase: acnA.
Step 3: Isocitrate => 2-Oxoglutarate. Isocitrate + NADP+ <=> Oxalosuccinate + NADPH + H+ (R01899, EC 1.1.1.42). Catalysed by isocitrate dehydrogenase: idh1 (S101395_01437). Then: Oxalosuccinate <=> 2-Oxoglutarate + CO2 (R00268, EC 1.1.1.42). Catalysed by isocitrate dehydrogenase: idh1. Alternatively: Isocitrate + NADP+ <=> 2-Oxoglutarate + CO2 + NADPH + H+ (R00267, EC 1.1.1.42). Catalysed by isocitrate dehydrogenase: idh1.
Step 4: 2-Oxoglutarate + Enzyme N6-(lipoyl)lysine => [Dihydrolipoyllysine-residue succinyltransferase] S-succinyldihydrolipoyllysine. 2-Oxoglutarate + Thiamin diphosphate <=> 3-Carboxy-1-hydroxypropyl-ThPP + CO2 (R00621, EC 1.2.4.2). Catalysed by 2-oxoglutarate dehydrogenase E1 component: ogdH (S101395_02346). Then: 3-Carboxy-1-hydroxypropyl-ThPP + Enzyme N6-(lipoyl)lysine <=> [Dihydrolipoyllysine-residue succinyltransferase] S-succinyldihydrolipoyllysine + Thiamin diphosphate (R03316, EC 1.2.4.2). Catalysed by 2-oxoglutarate dehydrogenase E1 component: ogdH. Alternatively: 2-Oxoglutarate + Enzyme N6-(lipoyl)lysine <=> [Dihydrolipoyllysine-residue succinyltransferase] S-succinyldihydrolipoyllysine + CO2 (R01700, EC 1.2.4.2). Catalysed by 2-oxoglutarate dehydrogenase E1 component: ogdH.
Step 5: [Dihydrolipoyllysine-residue succinyltransferase] S-succinyldihydrolipoyllysine <=> Succinyl-CoA + Enzyme N6-(dihydrolipoyl)lysine. Succinyl-CoA + Enzyme N6-(dihydrolipoyl)lysine <=> CoA + [Dihydrolipoyllysine-residue succinyltransferase] S-succinyldihydrolipoyllysine (R02570, EC 2.3.1.61). Catalysed by 2-oxoglutarate dehydrogenase E2 component (dihydrolipoamide succinyltransferase): S101395_02347.
Step 6: Enzyme N6-(dihydrolipoyl)lysine <=> Enzyme N6-(lipoyl)lysine. Enzyme N6-(dihydrolipoyl)lysine + NAD+ <=> Enzyme N6-(lipoyl)lysine + NADH + H+ (R07618, EC 1.8.1.4). Catalysed by dihydrolipoyl dehydrogenase: pdhD (S101395_01042), S101395_02017, S101395_03273.
Step 7: Succinyl-CoA <=> Succinate. ATP + Succinate + CoA <=> ADP + Orthophosphate + Succinyl-CoA (R00405, EC 6.2.1.5). Catalysed by succinyl-CoA synthetase alpha subunit: mtkB (S101395_03123); succinyl-CoA synthetase beta subunit: sucC (S101395_03124).
Step 8: Succinate <=> Fumarate. Quinone + Succinate <=> Hydroquinone + Fumarate (R02164, EC 1.3.5.1). Catalysed by succinate dehydrogenase flavoprotein subunit: S101395_01506; succinate dehydrogenase iron-sulfur subunit: sdhB (S101395_01348), S101395_01507; succinate dehydrogenase cytochrome b subunit: hdrB (S101395_01349), S101395_01505.
Step 9: Fumarate <=> (S)-Malate. (S)-Malate <=> Fumarate + H2O (R01082, EC 4.2.1.2). Catalysed by fumarate hydratase, class II: fumC (S101395_04219).
Step 10: (S)-Malate <=> Oxaloacetate. (S)-Malate + NAD+ <=> Oxaloacetate + NADH + H+ (R00342, EC 1.1.1.37). Catalysed by malate dehydrogenase: S101395_01438.

## Pyruvate oxidation, pyruvate => acetyl-CoA (module M00307, complete in this genome)
Step 1: Pyruvate + Thiamin diphosphate => 2-(alpha-Hydroxyethyl)thiamine diphosphate. Pyruvate + Thiamin diphosphate <=> 2-(alpha-Hydroxyethyl)thiamine diphosphate + CO2 (R00014, EC 1.2.4.1). Catalysed by pyruvate dehydrogenase E1 component subunit alpha: S101395_03276; pyruvate dehydrogenase E1 component subunit beta: S101395_03275.
Step 2: 2-(alpha-Hydroxyethyl)thiamine diphosphate + Enzyme N6-(lipoyl)lysine <=> [Dihydrolipoyllysine-residue acetyltransferase] S-acetyldihydrolipoyllysine + Thiamin diphosphate (R03270, EC 1.2.4.1). Catalysed by pyruvate dehydrogenase E1 component subunit alpha: S101395_03276; pyruvate dehydrogenase E1 component subunit beta: S101395_03275.
Step 3: [Dihydrolipoyllysine-residue acetyltransferase] S-acetyldihydrolipoyllysine <=> Acetyl-CoA + Enzyme N6-(dihydrolipoyl)lysine. Acetyl-CoA + Enzyme N6-(dihydrolipoyl)lysine <=> CoA + [Dihydrolipoyllysine-residue acetyltransferase] S-acetyldihydrolipoyllysine (R02569, EC 2.3.1.12). Catalysed by pyruvate dehydrogenase E2 component (dihydrolipoyllysine-residue acetyltransferase): dlsT (S101395_01041), dlaT (S101395_03274).
- Alternative to steps 1-3: Pyruvate => Acetyl-CoA. Pyruvate + CoA + NAD+ <=> Acetyl-CoA + CO2 + NADH + H+ (R00209, EC 1.2.1.104). Catalysed by pyruvate dehydrogenase E1 component subunit alpha: S101395_03276; pyruvate dehydrogenase E1 component subunit beta: S101395_03275; dihydrolipoyl dehydrogenase: pdhD, S101395_02017, S101395_03273; pyruvate dehydrogenase E2 component (dihydrolipoyllysine-residue acetyltransferase): dlsT, dlaT.
Step 4: Enzyme N6-(dihydrolipoyl)lysine <=> Enzyme N6-(lipoyl)lysine. Reaction R07618 (pdhD, S101395_02017, S101395_03273), as in step 6 of module M00009.

## Further reactions
- Oxaloacetate => Phosphoenolpyruvate. ATP + Oxaloacetate <=> ADP + Phosphoenolpyruvate + CO2 (R00341, EC 4.1.1.49). Catalysed by phosphoenolpyruvate carboxykinase (ATP): pckA (S101395_01303).
- Pyruvate => Oxaloacetate. ATP + Pyruvate + HCO3- <=> ADP + Orthophosphate + Oxaloacetate (R00344, EC 6.4.1.1). Catalysed by pyruvate carboxylase: S101395_03253.

## Modules complete in this genome
- Citrate cycle, first carbon oxidation, oxaloacetate => 2-oxoglutarate (M00010)
- Citrate cycle, second carbon oxidation, 2-oxoglutarate => oxaloacetate (M00011)
- Gluconeogenesis, oxaloacetate => fructose-6P (M00003)
- Citrate cycle (TCA cycle, Krebs cycle) (M00009)
- Pyruvate oxidation, pyruvate => acetyl-CoA (M00307)
- Methylcitrate cycle (M00982)
